Organism: Saccharum spontaneum
Source: MapMan bin assignment (PLAZA 5.0)

Genes assigned to this bin (7):
Sspon.01G0015460-3D Sspon.04G0017280-1A Sspon.06G0010770-2D Sspon.04G0017280-3D Sspon.01G0015460-2B Sspon.01G0015460-1A Sspon.06G0010770-1A

MapMan bin: Lipid metabolism > glycerolipid biosynthesis > phosphatidylcholine > CTP:phosphorylcholine cytidylyltransferase
Identifier: 5.2.5.3
Parent bin: Lipid metabolism > glycerolipid biosynthesis > phosphatidylcholine
